MapMan bin: DNA damage response > DNA damage sensing and signalling > ATM pathway > DNA double-strand break transducer kinase (ATM)
Species: Marchantia polymorpha
Database: MapMan bin assignment (MapMan store resource 538)
Identifier: 14.1.1.2
Parent bin: DNA damage response > DNA damage sensing and signalling > ATM pathway

Genes assigned to this bin (1):
- mapoly0081s0051
